One subsystem of AGORA2 Cutibacterium acnes PA 21 1 L1, a genome-scale metabolic model of Cutibacterium acnes PA 21 1 L1, version 2.01: 4 reactions and 5 genes.

- Adenine + 5-Phospho-alpha-D-ribose 1-diphosphate → AMP + Diphosphate in the cytosol. Adenine Phosphoribosyltransferase (EC 2.4.2.7, 2.4.2.8), encoded by Cutibacterium_acnes_PA_21_1_L1__.RAST.CDS.1248.
- Guanine + 5-Phospho-alpha-D-ribose 1-diphosphate → GMP + Diphosphate in the cytosol. Guanine Phosphoribosyltransferase (EC 2.4.2.22, 2.4.2.7, 2.4.2.8), encoded by Cutibacterium_acnes_PA_21_1_L1__.RAST.CDS.285 or Cutibacterium_acnes_PA_21_1_L1__.RAST.CDS.673.
- Hypoxanthine + 5-Phospho-alpha-D-ribose 1-diphosphate → IMP + Diphosphate in the cytosol. Hypoxanthine Phosphoribosyltransferase (Hypoxanthine) (EC 2.4.2.8), encoded by Cutibacterium_acnes_PA_21_1_L1__.RAST.CDS.285.
- 5-Phospho-alpha-D-ribose 1-diphosphate + uracil → Diphosphate + UMP in the cytosol. uracil phosphoribosyltransferase (EC 2.4.2.9), encoded by (Cutibacterium_acnes_PA_21_1_L1__.RAST.CDS.1075 or Cutibacterium_acnes_PA_21_1_L1__.RAST.CDS.2312) and Cutibacterium_acnes_PA_21_1_L1__.RAST.CDS.1075.

Subsystem: Nucleotide salvage pathway